Organism: Salvia bowleyana
Source: MapMan bin assignment (PLAZA 5.0)

Uroporphyrinogen III methyltransferase (1):
SalBow4G1191

Sirohydrochlorin ferrochelatase (1):
SalBow1G7073

MapMan bin: Coenzyme metabolism > tetrapyrrol biosynthesis > siroheme biosynthesis
Identifier: 7.12.3
Parent bin: Coenzyme metabolism > tetrapyrrol biosynthesis
Child terms with annotated genes: Coenzyme metabolism > tetrapyrrol biosynthesis > siroheme biosynthesis > uroporphyrinogen III methyltransferase (1); Coenzyme metabolism > tetrapyrrol biosynthesis > siroheme biosynthesis > sirohydrochlorin ferrochelatase (1)
